XMP biosynthesis via salvage pathway in Blautia obeum A2-162

Class: Purine metabolism. Proteins placed by automatic annotation (unreviewed entries).

Sub-pathway: XMP from xanthine
Step 1 of 1: xanthine phosphoribosyltransferase (EC 2.4.2.22). Genes: xpt (CK5_20980, D4LRQ7)
  XMP + diphosphate = xanthine + 5-phospho-alpha-D-ribose 1-diphosphate [RHEA:10800]
